Pathway: Styrene degradation - Mongoliitalea daihaiensis
KEGG pathway mda00643
Organism: Mongoliitalea daihaiensis (Prokaryotes > Bacteria > Bacteroidota > Mongoliitalea)
Genes are placed on KEGG's reference pathway by orthology. The organism may not use every step.
Class: Metabolism > Xenobiotics biodegradation and metabolism

## Reactions
- Homogentisate => 4-Maleylacetoacetate. Homogentisate + Oxygen <=> 4-Maleylacetoacetate (R02519, EC 1.13.11.5). Catalysed by homogentisate 1,2-dioxygenase: IPZ59_00815.
- 4-Fumarylacetoacetate => Fumarate + Acetoacetate. Acetoacetate + Fumarate <=> 4-Fumarylacetoacetate + H2O (R01364, EC 3.7.1.2). Catalysed by fumarylacetoacetase: fahA (IPZ59_11130).
- Acrylic acid => Propenoyl-CoA. Acetyl-CoA + Acrylic acid <=> Acetate + Propenoyl-CoA (R05509, EC 2.8.3.12). Catalysed by glutaconate CoA-transferase, subunit A: IPZ59_19465; glutaconate CoA-transferase, subunit B: IPZ59_19460.
